Organism: Bacteroides luti. Proteins placed by automatic annotation (unreviewed entries).

Member: glycine hydroxymethyltransferase (EC 2.1.2.1). Genes: glyA (SAMN05444405_101340, A0A1M4TDE0)
  (6R)-5,10-methylene-5,6,7,8-tetrahydrofolate + glycine + H2O = (6S)-5,6,7,8-tetrahydrofolate + L-serine [RHEA:15481]
Member: methylenetetrahydrofolate reductase (NADH) (EC 1.5.1.54); methylenetetrahydrofolate reductase [NAD(P)H] (EC 1.5.1.20). Genes: SAMN05444405_11934 (A0A1M5G565)
  (6S)-5-methyl-5,6,7,8-tetrahydrofolate + NAD(+) = (6R)-5,10-methylene-5,6,7,8-tetrahydrofolate + NADH + H(+) [RHEA:19821]
Member: formate--tetrahydrofolate ligase (EC 6.3.4.3). Genes: fhs (SAMN05444405_101342, A0A1M4TDC3)
  (6S)-5,6,7,8-tetrahydrofolate + formate + ATP = (6R)-10-formyltetrahydrofolate + ADP + phosphate [RHEA:20221]
Member: methylenetetrahydrofolate dehydrogenase (NADP(+)) (EC 1.5.1.5); methenyltetrahydrofolate cyclohydrolase (EC 3.5.4.9). Genes: folD (SAMN05444405_102220, A0A1M4V3Y3)
  (6R)-5,10-methylene-5,6,7,8-tetrahydrofolate + NADP(+) = (6R)-5,10-methenyltetrahydrofolate + NADPH [RHEA:22812]
  (6R)-5,10-methenyltetrahydrofolate + H2O = (6R)-10-formyltetrahydrofolate + H(+) [RHEA:23700]

Pathway: tetrahydrofolate interconversion (one-carbon metabolism) in Bacteroides luti.
